Organism: Lentzea fradiae. Proteins placed by automatic annotation (unreviewed entries).

Sub-pathway: FAD from FMN
Step 1 of 1: FAD synthase (EC 2.7.7.2); riboflavin kinase (EC 2.7.1.26). Genes: SAMN05216553_107159 (A0A1G7TCR3)
  FMN + ATP + H(+) = FAD + diphosphate [RHEA:17237]
  riboflavin + ATP = FMN + ADP + H(+) [RHEA:14357]

Pathway: FAD biosynthesis (cofactor biosynthesis) in Lentzea fradiae.
